L-cysteine biosynthesis in Roseovarius pacificus

Class: Amino-acid biosynthesis. Proteins placed by automatic annotation (unreviewed entries).

Sub-pathway: L-cysteine from L-serine
Step 1 of 2: serine O-acetyltransferase (EC 2.3.1.30). Genes: SAMN05444398_107131 (A0A1M7EMQ3)
  L-serine + acetyl-CoA = O-acetyl-L-serine + CoA [RHEA:24560]
